Organism: Agrobacterium tumefaciens. Proteins placed by automatic annotation (unreviewed entries).

Member: tRNA (guanine(46)-N(7))-methyltransferase (EC 2.1.1.33). Genes: trmB (RU07_03640, A0A0D0KXU8)
  guanosine(46) in tRNA + S-adenosyl-L-methionine = N(7)-methylguanosine(46) in tRNA + S-adenosyl-L-homocysteine [RHEA:42708]

Pathway: N(7)-methylguanine-tRNA biosynthesis (trna modification) in Agrobacterium tumefaciens.
